Carbohydrate-active enzymes of one genome, by CAZy family (locus or protein name [GenBank protein]).
Glycoside Hydrolases (GH) in 108 proteins; GlycosylTransferases (GT) in 55 proteins; Polysaccharide Lyases (PL) in 2 proteins; Carbohydrate Esterases (CE) in 10 proteins; Auxiliary Activitys (AA) in 3 proteins; Carbohydrate-Binding Modules (CBM) in 44 proteins

GH1 (3): ME763_22635 [WDO08211.1]; ME763_04970 [WDO05044.1]; ME763_24010 [WDO08450.1]
GH2 (2): ME763_07240 [WDO05459.1]; ME763_33405 [WDO10169.1]
GH3 (4): ME763_31545 [WDO09831.1]; ME763_22890 [WDO11028.1]; ME763_13930 [WDO06681.1]; ME763_08020 [WDO05607.1]
GH4 (2): ME763_23290 [WDO08326.1]; ME763_04860 [WDO05025.1]
GH5 (1): ME763_36320 [WDO10668.1]
GH10 (1): ME763_30290 [WDO09591.1]
GH11+CBM2 (2): ME763_15235 [WDO06910.1]; ME763_24100 [WDO08466.1]
GH13 (6): ME763_17000 [WDO07224.1]; ME763_25580 [WDO08740.1]; ME763_33705 [WDO10222.1]; ME763_07405 (TreY) [WDO05490.1]; ME763_25575 [WDO08739.1]; ME763_36085 [WDO10631.1]
GH13+CBM41+CBM41+CBM48+GH13 (1): ME763_25585 (PulA) [WDO08741.1]
GH15 (4): ME763_27560 [WDO09112.1]; ME763_01160 [WDO04366.1]; ME763_00765 [WDO04304.1]; ME763_27865 [WDO11077.1]
GH16 (1): ME763_34970 [WDO10446.1]
GH16+CBM13 (1): ME763_01850 [WDO04487.1]
GH16+CBM13+CBM13 (1): ME763_36475 [WDO10696.1]
GH18 (1): ME763_24165 [WDO08479.1]
GH18+CBM13 (1): ME763_36485 [WDO10697.1]
GH18+CBM16 (2): ME763_34805 [WDO10416.1]; ME763_32680 [WDO10037.1]
GH18+CBM5 (1): ME763_01010 [WDO04341.1]
GH20 (3): ME763_22725 [WDO08228.1]; ME763_22010 [WDO08102.1]; ME763_13415 [WDO10902.1]
GH23 (1): ME763_18780 [WDO10980.1]
GH25 (4): ME763_11510 [WDO06252.1]; ME763_27485 [WDO09098.1]; ME763_10650 [WDO06093.1]; ME763_34145 [WDO10295.1]
GH30+CBM13 (1): ME763_10275 [WDO06021.1]
GH31 (1): ME763_29905 [WDO09526.1]
GH33 (2): ME763_05465 [WDO05137.1]; ME763_24040 [WDO08456.1]
GH35 (2): ME763_24540 [WDO08546.1]; ME763_26675 [WDO08945.1]
GH38 (2): ME763_02945 [WDO04678.1]; ME763_36310 [WDO10666.1]
GH39 (1): ME763_28115 [WDO09207.1]
GH46 (1): ME763_34065 [WDO11147.1]
GH48+CBM3 (1): ME763_00835 [WDO04315.1]
GH51+CBM2 (1): ME763_02350 [WDO04578.1]
GH54+CBM13+CBM13 (1): ME763_35500 [WDO10530.1]
GH63 (1): ME763_24220 [WDO08490.1]
GH64 (1): ME763_33845 [WDO10242.1]
GH65 (3): ME763_03600 [WDO04801.1]; ME763_34975 [WDO10447.1]; ME763_01240 [WDO04382.1]
GH75 (2): ME763_05495 [WDO05142.1]; ME763_32915 [WDO11131.1]
GH76 (1): ME763_36625 [WDO10722.1]
GH77 (2): ME763_23335 (MalQ) [WDO08334.1]; ME763_06620 (MalQ) [WDO05349.1]
GH85 (1): ME763_36315 [WDO10667.1]
GH87+CBM32 (1): ME763_36090 [WDO10632.1]
GH92 (2): ME763_02985 [WDO04686.1]; ME763_05415 [WDO05128.1]
GH114 (2): ME763_01675 [WDO04457.1]; ME763_00435 [WDO04244.1]
GH115 (1): ME763_02370 [WDO10773.1]
GH135 (2): ME763_36465 [WDO10694.1]; ME763_34130 [WDO10293.1]
GH136 (2): ME763_00580 [WDO04269.1]; ME763_00585 (fragment) [WDO10747.1]
GH154 (1): ME763_11370 [WDO06227.1]
GH171 (1): ME763_28275 [WDO09238.1]
GH176 (1): ME763_24215 [WDO08489.1]
GH178 (1): ME763_25045 [WDO08639.1]
GH184 (1): ME763_12275 [WDO06389.1]
GHnc (8): ME763_13615 [WDO06626.1]; ME763_26780 [WDO08962.1]; ME763_06340 [WDO05300.1]; ME763_24955 [WDO08622.1]; ME763_27705 [WDO09139.1]; ME763_14565 [WDO06793.1]; ME763_32250 [WDO09963.1]; ME763_12645 [WDO06456.1]
GHnc+CBM50 (4): ME763_27970 [WDO09185.1]; ME763_21190 [WDO07960.1]; ME763_03000 [WDO04689.1]; ME763_21185 [WDO07959.1]
GT1 (2): ME763_30315 [WDO09596.1]; ME763_35220 [WDO10485.1]
GT2 (17): ME763_13340 [WDO06576.1]; ME763_34500 [WDO10360.1]; ME763_28830 [WDO09342.1]; ME763_23720 [WDO08402.1]; ME763_21790 [WDO08064.1]; ME763_21540 [WDO08021.1]; ME763_32555 [WDO10014.1]; ME763_28135 [WDO09211.1]; ME763_21860 [WDO08075.1]; ME763_29720 [WDO09496.1]; ME763_24270 [WDO08499.1]; ME763_23170 [WDO11031.1]; ME763_21850 [WDO08073.1]; ME763_21825 [WDO11018.1]; ME763_17500 [WDO07314.1]; ME763_18145 [WDO07432.1]; ME763_21855 [WDO08074.1]
GT4 (9): ME763_29190 [WDO09401.1]; ME763_27850 [WDO09163.1]; ME763_34105 (PelF) [WDO10288.1]; ME763_15065 [WDO10934.1]; ME763_26035 [WDO08824.1]; ME763_29775 [WDO09507.1]; ME763_19195 (MshA) [WDO07604.1]; ME763_12075 [WDO06353.1]; ME763_25035 [WDO08637.1]
GT5 (1): ME763_31065 [WDO09740.1]
GT8 (1): ME763_24260 (fragment) [WDO08497.1]
GT20 (1): ME763_19595 [WDO07680.1]
GT28 (3): ME763_26285 (MurG) [WDO08873.1]; ME763_01500 [WDO10761.1]; ME763_22040 [WDO08106.1]
GT35 (1): ME763_10785 (GlgP) [WDO06119.1]
GT39 (1): ME763_20910 [WDO07909.1]
GT51 (4): ME763_17685 [WDO07348.1]; ME763_16170 [WDO07078.1]; ME763_24800 [WDO11055.1]; ME763_12605 [WDO06450.1]
GT81 (1): ME763_19600 [WDO07681.1]
GT87 (1): ME763_24935 [WDO08619.1]
GT119 (4): ME763_23635 (RodA) [WDO08387.1]; ME763_17395 [WDO07295.1]; ME763_11405 [WDO06234.1]; ME763_26280 (FtsW) [WDO08872.1]
GTnc (9): ME763_21595 [WDO11016.1]; ME763_33200 [WDO10131.1]; ME763_04545 (fragment) [WDO10804.1]; ME763_24285 [WDO08502.1]; ME763_15830 [WDO07014.1]; ME763_21795 [WDO08065.1]; ME763_28130 [WDO09210.1]; ME763_37070 [WDO11340.1]; ME763_10720 [WDO06106.1]
PL8 (1): ME763_01280 [WDO04387.1]
PL31 (1): ME763_26810 [WDO08968.1]
CE1 (1): ME763_03080 [WDO04704.1]
CE4 (4): ME763_34765 [WDO10409.1]; ME763_02880 [WDO04666.1]; ME763_01505 [WDO10762.1]; ME763_07035 [WDO10829.1]
CE4+CBM2 (1): ME763_15230 [WDO06909.1]
CE7 (1): ME763_32840 [WDO10065.1]
CE9 (1): ME763_19570 (NagA) [WDO07675.1]
CE14 (2): ME763_12335 (MshB) [WDO06398.1]; ME763_12940 (McA) [WDO06503.1]
AA10 (2): ME763_22495 [WDO08187.1]; ME763_37005 (fragment) [WDO11334.1]
AA10+CBM2 (1): ME763_15275 [WDO06918.1]
CBM2 (2): ME763_15835 [WDO07015.1]; ME763_07220 [WDO05455.1]
CBM2+GH18 (2): ME763_22630 [WDO11026.1]; ME763_11095 [WDO06176.1]
CBM11+GH3 (1): ME763_10270 [WDO06020.1]
CBM12 (1): ME763_36425 [WDO10688.1]
CBM13 (2): ME763_36490 [WDO10698.1]; ME763_36470 [WDO10695.1]
CBM13+GH55 (1): ME763_36480 [WDO11188.1]
CBM16+GH18 (2): ME763_12745 [WDO06471.1]; ME763_09620 [WDO05902.1]
CBM32+CBM32+GH55 (1): ME763_00970 [WDO04335.1]
CBM32+GH64 (1): ME763_02200 [WDO04553.1]
CBM35 (1): ME763_19555 [WDO07672.1]
CBM48+GH13 (6): ME763_07435 (TreZ) [WDO05496.1]; ME763_10805 (GlgB) [WDO06121.1]; ME763_33720 (GlgX) [WDO10225.1]; ME763_07400 (GlgX) [WDO05489.1]; ME763_33690 (GlgB) [WDO10220.1]; ME763_10700 (GlgX) [WDO06103.1]
CBM50 (2): ME763_36945 [WDO11323.1]; ME763_30860 [WDO09700.1]
CBMnc+GH92 (1): ME763_07870 [WDO05579.1]

Together, these records describe Streptomyces murinus JS029.